Organism: Cepphus grylle. Proteins placed by automatic annotation (unreviewed entries).

Member: NAD(P)H oxidase (H2O2-forming) (EC 1.6.3.1). Genes: Duox2 (CEPGRY_R05438, A0A7L3RQZ0)
  NADPH + O2 + H(+) = H2O2 + NADP(+) [RHEA:11260]
  NADH + O2 + H(+) = H2O2 + NAD(+) [RHEA:11264]
Member: iodide peroxidase (EC 1.11.1.8). Genes: Tpo (CEPGRY_R12965, A0A7L3R5R3)
  [thyroglobulin]-3-iodo-L-tyrosine + iodide + H2O2 + H(+) = [thyroglobulin]-3,5-diiodo-L-tyrosine + 2 H2O [RHEA:48960]
  2 iodide + H2O2 + 2 H(+) = diiodine + 2 H2O [RHEA:23336]
  2 [thyroglobulin]-3,5-diiodo-L-tyrosine + H2O2 = [thyroglobulin]-L-thyroxine + [thyroglobulin]-dehydroalanine + 2 H2O [RHEA:48964]
  [thyroglobulin]-L-tyrosine + iodide + H2O2 + H(+) = [thyroglobulin]-3-iodo-L-tyrosine + 2 H2O [RHEA:48956]
  [thyroglobulin]-3-iodo-L-tyrosine + [thyroglobulin]-3,5-diiodo-L-tyrosine + H2O2 = [thyroglobulin]-3,3',5-triiodo-L-thyronine + [thyroglobulin]-dehydroalanine + 2 H2O [RHEA:48968]

Pathway: thyroid hormone biosynthesis (hormone biosynthesis) in Cepphus grylle.
